# Cyanoamino acid metabolism - Aminobacter aminovorans
KEGG pathway aak00460
Organism: Aminobacter aminovorans (Prokaryotes > Bacteria > Alphaproteobacteria > Aminobacter)
Genes are placed on KEGG's reference pathway by orthology. The organism may not use every step.
Class: Metabolism > Metabolism of other amino acids

## Reactions
- Formamide => Ammonia. Formamide + H2O <=> Formate + Ammonia (R00524, EC 3.5.1.49). Catalysed by formamidase: AA2016_3110.
- alpha-Aminopropiononitrile => Alanine. alpha-Aminopropiononitrile + 2 H2O <=> Alanine + Ammonia (R03542, EC 3.5.5.1). Catalysed by nitrilase: AA2016_6003.
- gamma-Amino-gamma-cyanobutanoate => Glutamate. gamma-Amino-gamma-cyanobutanoate + 2 H2O <=> Glutamate + Ammonia (R01887, EC 3.5.5.1). Catalysed by nitrilase: AA2016_6003.
- 3-Cyano-L-alanine => gamma-Glutamyl-beta-cyanoalanine. 3-Cyano-L-alanine + L-Glutamate <=> gamma-Glutamyl-beta-cyanoalanine + H2O (R03970, EC 2.3.2.2). Catalysed by gamma-glutamyltranspeptidase / glutathione hydrolase: AA2016_0335, AA2016_3959.
- 3-Aminopropiononitrile => gamma-Glutamyl-beta-aminopropiononitrile. 3-Aminopropiononitrile + L-Glutamate <=> gamma-Glutamyl-beta-aminopropiononitrile + H2O (R03971, EC 2.3.2.2). Catalysed by gamma-glutamyltranspeptidase / glutathione hydrolase: AA2016_0335, AA2016_3959.
- Glycine <=> L-Serine. 5,10-Methylenetetrahydrofolate + Glycine + H2O <=> Tetrahydrofolate + L-Serine (R00945, EC 2.1.2.1). Catalysed by glycine hydroxymethyltransferase: AA2016_2628, AA2016_4058, AA2016_5814.
